EMBL GEMs Kangiella sediminilitoris KCTC 23892: Purine and Pyrimidine Biosynthesis
Organism: Kangiella sediminilitoris KCTC 23892
22 reactions and 22 genes.
The model file names no subsystems; reactions are grouped by the subsystem or pathway that their identifiers have in BiGG, VMH, KEGG or MetaCyc, so a group may be only a fragment of its pathway.

1. Adenylosuccinate synthase (ADSS), EC 6.3.4.4
   L-Aspartate + GTP + IMP => N6-(1,2-Dicarboxyethyl)-AMP + GDP + 2 H+ + Phosphate  (cytosol)
   Genes: WP_068993121.1

2. Adenylsuccinate lyase (ADSL1r), EC 4.3.2.2
   N6-(1,2-Dicarboxyethyl)-AMP <=> AMP + Fumarate  (cytosol)
   Genes: WP_068991424.1

3. Adenylosuccinate lyase (ADSL2r), EC 4.3.2.2
   (S)-2-[5-Amino-1-(5-phospho-D-ribosyl)imidazole-4-carboxamido]succinate <=> 5-Amino-1-(5-Phospho-D-ribosyl)imidazole-4-carboxamide + Fumarate  (cytosol)
   Genes: WP_068991424.1

4. Phosphoribosylaminoimidazolecarboxamide formyltransferase (AICART), EC 2.1.2.3
   10-Formyltetrahydrofolate + 5-Amino-1-(5-Phospho-D-ribosyl)imidazole-4-carboxamide <=> 5-Formamido-1-(5-phospho-D-ribosyl)imidazole-4-carboxamide + 5,6,7,8-Tetrahydrofolate  (cytosol)
   Genes: WP_068993732.1

5. IMP cyclohydrolase (IMPC), EC 3.5.4.10
   H2O + IMP <=> 5-Formamido-1-(5-phospho-D-ribosyl)imidazole-4-carboxamide  (cytosol)
   Genes: WP_068993732.1

6. Phosphoribosylglycinamide formyltransferase (GARFT), EC 2.1.2.2
   10-Formyltetrahydrofolate + N1-(5-Phospho-D-ribosyl)glycinamide <=> N2-Formyl-N1-(5-phospho-D-ribosyl)glycinamide + H+ + 5,6,7,8-Tetrahydrofolate  (cytosol)
   Genes: WP_068994462.1

7. Phosphoribosylformylglycinamidine synthase (PRFGS), EC 6.3.5.3
   ATP + N2-Formyl-N1-(5-phospho-D-ribosyl)glycinamide + L-Glutamine + H2O => ADP + 2-(Formamido)-N1-(5-phospho-D-ribosyl)acetamidine + L-Glutamate + H+ + Phosphate  (cytosol)
   Genes: WP_068989810.1

8. Phosphoribosylaminoimidazole synthase (PRAIS), EC 6.3.3.1
   ATP + 2-(Formamido)-N1-(5-phospho-D-ribosyl)acetamidine => ADP + 5-amino-1-(5-phospho-D-ribosyl)imidazole + 2 H+ + Phosphate  (cytosol)
   Genes: WP_068991791.1

9. Aspartate carbamoyltransferase (ASPCT), EC 2.1.3.2
   L-Aspartate + Carbamoyl phosphate => N-Carbamoyl-L-aspartate + H+ + Phosphate  (cytosol)
   Genes: WP_068989293.1 or WP_068993417.1

10. Dihydroorotase (DHORTS), EC 3.5.2.3
   (S)-Dihydroorotate + H2O <=> N-Carbamoyl-L-aspartate + H+  (cytosol)
   Genes: WP_068990005.1 or WP_068993417.1 or WP_068993916.1

11. CTP synthase (glutamine) (CTPS2), EC 6.3.4.2
   ATP + L-Glutamine + H2O + UTP => ADP + CTP + L-Glutamate + 2 H+ + Phosphate  (cytosol)
   Genes: WP_068992123.1

12. Dihydoorotic acid dehydrogenase (quinone8) (DHORD2)
   (S)-Dihydroorotate + Ubiquinone-8 => Orotate + Ubiquinol-8  (cytosol)
   Genes: WP_068989774.1

13. Orotate phosphoribosyltransferase (ORPT), EC 2.4.2.10
   Orotidine 5'-phosphate + Diphosphate <=> Orotate + 5-Phospho-alpha-D-ribose 1-diphosphate  (cytosol)
   Genes: WP_068988923.1

14. Glutamine phosphoribosyldiphosphate amidotransferase (GLUPRT), EC 2.4.2.14
   L-Glutamine + H2O + 5-Phospho-alpha-D-ribose 1-diphosphate => L-Glutamate + Diphosphate + 5-Phospho-beta-D-ribosylamine  (cytosol)
   Genes: WP_068990687.1

15. Phosphoribosylglycinamide synthase (PRAGSr), EC 6.3.4.13
   ATP + Glycine + 5-Phospho-beta-D-ribosylamine <=> ADP + N1-(5-Phospho-D-ribosyl)glycinamide + H+ + Phosphate  (cytosol)
   Genes: WP_068993735.1

16. GAR transformylase-T (GART), EC 2.1.2.-
   ATP + Formate + N1-(5-Phospho-D-ribosyl)glycinamide => ADP + N2-Formyl-N1-(5-phospho-D-ribosyl)glycinamide + H+ + Phosphate  (cytosol)
   Genes: WP_068990937.1

17. Dihydroorotic acid (menaquinone-8) (DHORD5)
   (S)-Dihydroorotate + Menaquinone 8 => Menaquinol 8 + Orotate  (cytosol)
   Genes: WP_068989774.1

18. Dihydoorotic acid dehydrogenase  irreversible (DHORDi), EC 1.3.99.11
   (S)-Dihydroorotate + O2 => Hydrogen peroxide + Orotate  (cytosol)
   Genes: WP_068989774.1

19. IMP dehydrogenase (IMPD), EC 1.1.1.205
   H2O + IMP + NAD+ => H+ + NADH + Xanthosine 5'-phosphate  (cytosol)
   Genes: WP_068988623.1 or WP_068992227.1

20. GMP synthase (GMPS2), EC 6.3.5.2
   ATP + L-Glutamine + H2O + Xanthosine 5'-phosphate => AMP + L-Glutamate + GMP + 2 H+ + Diphosphate  (cytosol)
   Genes: WP_068991308.1 or WP_068992224.1

21. Orotidine-5'-phosphate decarboxylase (OMPDC), EC 4.1.1.23
   H+ + Orotidine 5'-phosphate => CO2 + UMP  (cytosol)
   Genes: WP_068991982.1

22. Phosphoribosylaminoimidazolesuccinocarboxamide synthase (PRASCSi), EC 6.3.2.6
   5-amino-1-(5-phospho-D-ribosyl)imidazole-4-carboxylate + L-Aspartate + ATP => (S)-2-[5-Amino-1-(5-phospho-D-ribosyl)imidazole-4-carboxamido]succinate + ADP + H+ + Phosphate  (cytosol)
   Genes: WP_068988956.1